Mannose type O-glycan biosynthesis - Mycobacterium basiliense
KEGG pathway mbai00515
Organism: Mycobacterium basiliense (Prokaryotes > Bacteria > Actinomycetota > Mycobacterium)
Genes are placed on KEGG's reference pathway by orthology. The organism may not use every step.
Class: Metabolism > Glycan biosynthesis and metabolism

Reactions
* Dolichyl phosphate D-mannose + [Protein]-L-serine => (Man)1 (Ser/Thr)1. Dolichyl phosphate D-mannose + [Protein]-L-serine <=> Dolichyl phosphate + G13027 (R07620, EC 2.4.1.109). Catalysed by dolichyl-phosphate-mannose-protein mannosyltransferase: pmt (MB901379_03939).
